Organism: Colletotrichum musicola. Proteins placed by automatic annotation (unreviewed entries).

Sub-pathway: L-cysteine from L-homocysteine and L-serine
Step 1 of 2: cystathionine beta-synthase (EC 4.2.1.22). Genes: CMUS01_12881 (A0A8H6JHW0)
  L-homocysteine + L-serine = L,L-cystathionine + H2O [RHEA:10112]

Pathway: L-cysteine biosynthesis (amino-acid biosynthesis) in Colletotrichum musicola.
